Phospholipid metabolism in Papio anubis

Class: Lipid metabolism. Proteins placed by automatic annotation (unreviewed entries).

Member: 1-acylglycerophosphocholine O-acyltransferase (EC 2.3.1.23); 1-acylglycerol-3-phosphate O-acyltransferase (EC 2.3.1.51); 1-alkylglycerophosphocholine O-acetyltransferase (EC 2.3.1.67); plasmalogen synthase (EC 2.3.1.25). Genes: ENSPANG00000006269.3 (A0A096NIF3)
  a 1-acyl-sn-glycero-3-phosphocholine + an acyl-CoA = a 1,2-diacyl-sn-glycero-3-phosphocholine + CoA [RHEA:12937]
  1-hexadecanoyl-sn-glycero-3-phosphocholine + (9Z)-octadecenoyl-CoA = 1-hexadecanoyl-2-(9Z-octadecenoyl)-sn-glycero-3-phosphocholine + CoA [RHEA:35991]
  a 1-acyl-sn-glycero-3-phosphate + an acyl-CoA = a 1,2-diacyl-sn-glycero-3-phosphate + CoA [RHEA:19709]
  a 1-O-alkyl-sn-glycero-3-phosphocholine + acetyl-CoA = a 1-O-alkyl-2-acetyl-sn-glycero-3-phosphocholine + CoA [RHEA:18461]
  1-O-hexadecyl-sn-glycero-3-phosphocholine + acetyl-CoA = 1-O-hexadecyl-2-acetyl-sn-glycero-3-phosphocholine + CoA [RHEA:37719]
  1-hexadecanoyl-sn-glycero-3-phosphocholine + acetyl-CoA = 1-hexadecanoyl-2-acetyl-sn-glycero-3-phosphocholine + CoA [RHEA:37703]
  a 1-O-(1Z-alkenyl)-sn-glycero-3-phosphocholine + an acyl-CoA = a 1-O-(1Z-alkenyl)-2-acyl-sn-glycero-3-phosphocholine + CoA [RHEA:10344]
  1-hexadecanoyl-sn-glycero-3-phosphate + (9Z)-octadecenoyl-CoA = 1-hexadecanoyl-2-(9Z-octadecenoyl)-sn-glycero-3-phosphate + CoA [RHEA:33187]
  1-(9Z-octadecenoyl)-sn-glycero-3-phosphate + (9Z)-octadecenoyl-CoA = 1,2-di-(9Z-octadecenoyl)-sn-glycero-3-phosphate + CoA [RHEA:37131]
  nonadecanoyl-CoA + 1-(9Z-octadecenoyl)-sn-glycero-3-phosphate = 1-(9Z)-octadecenoyl-2-nonadecanoyl-sn-glycero-3-phosphate + CoA [RHEA:37595]
  1-O-octadecyl-sn-glycero-3-phosphocholine + acetyl-CoA = 1-O-octadecyl-2-acetyl-sn-glycero-3-phosphocholine + CoA [RHEA:37699]
  1-(9Z-octadecenoyl)-sn-glycero-3-phosphate + (9Z,12Z)-octadecadienoyl-CoA = 1-(9Z)-octadecenoyl-2-(9Z,12Z)-octadecadienoyl-sn-glycero-3-phosphate + CoA [RHEA:37159]
  1-heptadecanoyl-sn-glycero-3-phosphate + (9Z)-octadecenoyl-CoA = 1-heptadecanoyl-2-(9Z)-octadecenoyl-sn-glycero-3-phosphate + CoA [RHEA:37151]
  1-(9Z-octadecenoyl)-sn-glycero-3-phosphate + tetradecanoyl-CoA = 1-(9Z)-octadecenoyl-2-tetradecanoyl-sn-glycero-3-phosphate + CoA [RHEA:37171]
  1-O-octadecyl-sn-glycero-3-phosphocholine + (5Z,8Z,11Z,14Z)-eicosatetraenoyl-CoA = 1-O-octadecyl-2-(5Z,8Z,11Z,14Z)-eicosatetraenoyl-sn-glycero-3-phosphocholine + CoA [RHEA:37747]
  1-(9Z-octadecenoyl)-sn-glycero-3-phosphate + hexadecanoyl-CoA = 1-(9Z)-octadecenoyl-2-hexadecanoyl-sn-glycero-3-phosphate + CoA [RHEA:37143]
  heptadecanoyl-CoA + 1-(9Z-octadecenoyl)-sn-glycero-3-phosphate = 1-(9Z)-octadecenoyl-2-heptadecanoyl-sn-glycero-3-phosphate + CoA [RHEA:37155]
  1-octadecanoyl-sn-glycero-3-phosphocholine + acetyl-CoA = 1-octadecanoyl-2-acetyl-sn-glycero-3-phosphocholine + CoA [RHEA:37707]
  1-octadecanoyl-sn-glycero-3-phosphate + (9Z)-octadecenoyl-CoA = 1-octadecanoyl-2-(9Z-octadecenoyl)-sn-glycero-3-phosphate + CoA [RHEA:37163]
  pentadecanoyl-CoA + 1-(9Z-octadecenoyl)-sn-glycero-3-phosphate = 1-(9Z)-octadecenoyl-2-pentadecanoyl-sn-glycero-3-phosphate + CoA [RHEA:37175]
  a 1-O-(1Z-alkenyl)-sn-glycero-3-phosphocholine + acetyl-CoA = 1-O-(1Z)-alkenyl-2-acetyl-sn-glycero-3-phosphocholine + CoA [RHEA:37711]
Member: 1-acylglycerophosphocholine O-acyltransferase (EC 2.3.1.23); 1-acylglycerol-3-phosphate O-acyltransferase (EC 2.3.1.51); 1-alkylglycerophosphocholine O-acetyltransferase (EC 2.3.1.67); plasmalogen synthase (EC 2.3.1.25). Genes: ENSPANG00000014387.3 (A0A2I3N0A9)
  a 1-acyl-sn-glycero-3-phosphocholine + an acyl-CoA = a 1,2-diacyl-sn-glycero-3-phosphocholine + CoA [RHEA:12937]
  1-hexadecanoyl-sn-glycero-3-phosphocholine + (9Z)-octadecenoyl-CoA = 1-hexadecanoyl-2-(9Z-octadecenoyl)-sn-glycero-3-phosphocholine + CoA [RHEA:35991]
  (9Z,12Z)-octadecadienoyl-CoA + 1-hexadecanoyl-sn-glycero-3-phosphocholine = 1-hexadecanoyl-2-(9Z,12Z-octadecadienoyl)-sn-glycero-3-phosphocholine + CoA [RHEA:35995]
  a 1-acyl-sn-glycero-3-phosphate + an acyl-CoA = a 1,2-diacyl-sn-glycero-3-phosphate + CoA [RHEA:19709]
  a 1-O-alkyl-sn-glycero-3-phosphocholine + acetyl-CoA = a 1-O-alkyl-2-acetyl-sn-glycero-3-phosphocholine + CoA [RHEA:18461]
  1-hexadecanoyl-sn-glycero-3-phosphocholine + acetyl-CoA = 1-hexadecanoyl-2-acetyl-sn-glycero-3-phosphocholine + CoA [RHEA:37703]
  1-(9Z-octadecenoyl)-sn-glycero-3-phosphocholine + hexadecanoyl-CoA = 1-(9Z-octadecenoyl)-2-hexadecanoyl-sn-glycero-3-phosphocholine + CoA [RHEA:37383]
  1-O-hexadecyl-sn-glycero-3-phosphocholine + acetyl-CoA = 1-O-hexadecyl-2-acetyl-sn-glycero-3-phosphocholine + CoA [RHEA:37719]
  1-octadecanoyl-sn-glycero-3-phosphocholine + hexadecanoyl-CoA = 1-octadecanoyl-2-hexadecanoyl-sn-glycero-3-phosphocholine + CoA [RHEA:37527]
  a 1-O-(1Z-alkenyl)-sn-glycero-3-phosphocholine + an acyl-CoA = a 1-O-(1Z-alkenyl)-2-acyl-sn-glycero-3-phosphocholine + CoA [RHEA:10344]
  1-hexadecanoyl-sn-glycero-3-phosphocholine + hexadecanoyl-CoA = 1,2-dihexadecanoyl-sn-glycero-3-phosphocholine + CoA [RHEA:35983]
  dodecanoyl-CoA + 1-hexadecanoyl-sn-glycero-3-phosphocholine = 1-hexadecanoyl-2-dodecanoyl-sn-glycero-3-phosphocholine + CoA [RHEA:37515]
  1-tetradecanoyl-sn-glycero-3-phosphocholine + hexadecanoyl-CoA = 1-tetradecanoyl-2-hexadecanoyl-sn-glycero-3-phosphocholine + CoA [RHEA:37655]
  1-dodecanoyl-sn-glycero-3-phosphocholine + hexadecanoyl-CoA = 1-dodecanoyl-2-hexadecanoyl-sn-glycero-3-phosphocholine + CoA [RHEA:37511]
  (4Z,7Z,10Z,13Z,16Z,19Z)-docosahexaenoyl-CoA + 1-hexadecanoyl-sn-glycero-3-phosphocholine = 1-hexadecanoyl-2-(4Z,7Z,10Z,13Z,16Z,19Z-docosahexaenoyl)-sn-glycero-3-phosphocholine + CoA [RHEA:37475]
  a 1-acyl-sn-glycero-3-phosphocholine + hexadecanoyl-CoA = 1-acyl-2-hexadecanoyl-sn-glycero-3-phosphocholine + CoA [RHEA:37803]
  1-acyl-sn-glycero-3-phospho-(1'-sn-glycerol) + an acyl-CoA = a 1,2-diacyl-sn-glycero-3-phospho-(1'-sn-glycerol) + CoA [RHEA:33203]
  1-eicosanoyl-sn-glycero-3-phosphocholine + hexadecanoyl-CoA = 1-eicosanoyl-2-hexadecanoyl-sn-glycero-3-phosphocholine + CoA [RHEA:37843]
  octanoyl-CoA + 1-hexadecanoyl-sn-glycero-3-phosphocholine = 1-hexadecanoyl-2-octanoyl-sn-glycero-3-phosphocholine + CoA [RHEA:37859]
  decanoyl-CoA + 1-hexadecanoyl-sn-glycero-3-phosphocholine = 1-hexadecanoyl-2-decanoyl-sn-glycero-3-phosphocholine + CoA [RHEA:37863]
  1-O-hexadecyl-sn-glycero-3-phosphocholine + hexadecanoyl-CoA = 1-O-hexadecyl-2-hexadecanoyl-sn-glycero-3-phosphocholine + CoA [RHEA:37811]
  a 1-O-(1Z-alkenyl)-sn-glycero-3-phosphocholine + hexadecanoyl-CoA = 1-O-(1Z)-alkenyl-2-hexadecanoyl-sn-glycero-3-phosphocholine + CoA [RHEA:37819]
  1-hexadecanoyl-sn-glycero-3-phospho-(1'-sn-glycerol) + hexadecanoyl-CoA = 1,2-dihexadecanoyl-sn-glycero-3-phospho-(1'-sn-glycerol) + CoA [RHEA:35851]
  hexanoyl-CoA + 1-hexadecanoyl-sn-glycero-3-phosphocholine = 1-hexadecanoyl-2-hexanoyl-sn-glycero-3-phosphocholine + CoA [RHEA:37855]
  1-O-octadecyl-sn-glycero-3-phosphocholine + hexadecanoyl-CoA = 1-O-octadecyl-2-hexadecanoyl-sn-glycero-3-phosphocholine + CoA [RHEA:37839]
  a 1-acyl-sn-glycero-3-phosphate + hexadecanoyl-CoA = 1-acyl-2-hexadecanoyl-sn-glycero-3-phosphate + CoA [RHEA:33315]
  1-acyl-sn-glycero-3-phospho-(1'-sn-glycerol) + hexadecanoyl-CoA = 1-acyl-2-hexadecanoyl-sn-glycero-3-phospho-(1'-sn-glycerol) + CoA [RHEA:37807]
  tetradecanoyl-CoA + 1-hexadecanoyl-sn-glycero-3-phosphocholine = 1-hexadecanoyl-2-tetradecanoyl-sn-glycero-3-phosphocholine + CoA [RHEA:37867]
  eicosanoyl-CoA + 1-hexadecanoyl-sn-glycero-3-phosphocholine = 1-hexadecanoyl-2-eicosanoyl-sn-glycero-3-phosphocholine + CoA [RHEA:43264]
Member: phosphatidate phosphatase (EC 3.1.3.4); diacylglycerol diphosphate phosphatase (EC 3.6.1.75). Genes: ENSPANG00000020515.3 (A0A2I3MND4)
  a 1,2-diacyl-sn-glycero-3-phosphate + H2O = a 1,2-diacyl-sn-glycerol + phosphate [RHEA:27429]
  a 1,2-diacyl-sn-glycerol 3-diphosphate + H2O = a 1,2-diacyl-sn-glycero-3-phosphate + phosphate + H(+) [RHEA:27449]
  1-(9Z-octadecenoyl)-sn-glycero-3-phosphate + H2O = 1-(9Z-octadecenoyl)-sn-glycerol + phosphate [RHEA:39835]
  1,2-dioctanoyl-sn-glycero-3-diphosphate + H2O = 1,2-dioctanoyl-sn-glycero-3-phosphate + phosphate + H(+) [RHEA:42856]
  1,2-dioctanoyl-sn-glycero-3-phosphate + H2O = 1,2-dioctanoyl-sn-glycerol + phosphate [RHEA:42860]
Member: phosphatidate phosphatase (EC 3.1.3.4); diacylglycerol diphosphate phosphatase (EC 3.6.1.75). Genes: ENSPANG00000005870.3 (A0A096NYM1)
  a 1,2-diacyl-sn-glycero-3-phosphate + H2O = a 1,2-diacyl-sn-glycerol + phosphate [RHEA:27429]
  a 1,2-diacyl-sn-glycerol 3-diphosphate + H2O = a 1,2-diacyl-sn-glycero-3-phosphate + phosphate + H(+) [RHEA:27449]
  1-(9Z-octadecenoyl)-sn-glycero-3-phosphate + H2O = 1-(9Z-octadecenoyl)-sn-glycerol + phosphate [RHEA:39835]
  1,2-dioctanoyl-sn-glycero-3-phosphate + H2O = 1,2-dioctanoyl-sn-glycerol + phosphate [RHEA:42860]
  1,2-dioctanoyl-sn-glycero-3-diphosphate + H2O = 1,2-dioctanoyl-sn-glycero-3-phosphate + phosphate + H(+) [RHEA:42856]
Member: phosphatidate phosphatase (EC 3.1.3.4); diacylglycerol diphosphate phosphatase (EC 3.6.1.75); 2-lysophosphatidate phosphatase (EC 3.1.3.106). Genes: ENSPANG00000021430.3 (A0A2I3MAJ9)
  a 1,2-diacyl-sn-glycero-3-phosphate + H2O = a 1,2-diacyl-sn-glycerol + phosphate [RHEA:27429]
  sphing-4-enine 1-phosphate + H2O = sphing-4-enine + phosphate [RHEA:27518]
  1,2-dihexadecanoyl-sn-glycero-3-phosphate + H2O = 1,2-dihexadecanoyl-sn-glycerol + phosphate [RHEA:43236]
  (9Z)-octadecenoyl-sn-glycero-3-phosphate + H2O = (9Z-octadecenoyl)-glycerol + phosphate [RHEA:50884]
  an N-acylsphing-4-enine 1-phosphate + H2O = an N-acylsphing-4-enine + phosphate [RHEA:33743]
  N-(octanoyl)-sphing-4-enine-1-phosphate + H2O = N-octanoylsphing-4-enine + phosphate [RHEA:62040]
  a monoacyl-sn-glycero-3-phosphate + H2O = a monoacylglycerol + phosphate [RHEA:46736]
  1,2-di-(9Z-octadecenoyl)-sn-glycero-3-phosphate + H2O = 1,2-di-(9Z-octadecenoyl)-sn-glycerol + phosphate [RHEA:43244]
  N-(9Z-octadecenoyl)-ethanolamine phosphate + H2O = N-(9Z-octadecenoyl) ethanolamine + phosphate [RHEA:62160]
  a 1,2-diacyl-sn-glycerol 3-diphosphate + H2O = a 1,2-diacyl-sn-glycero-3-phosphate + phosphate + H(+) [RHEA:27449]
  1-(9Z-octadecenoyl)-sn-glycero-3-phosphate + H2O = 1-(9Z-octadecenoyl)-sn-glycerol + phosphate [RHEA:39835]
  a 1-acyl-sn-glycero-3-phosphate + H2O = a 1-acyl-sn-glycerol + phosphate [RHEA:33155]
  1-hexadecanoyl-2-(9Z-octadecenoyl)-sn-glycero-3-phosphate + H2O = 1-hexadecanoyl-2-(9Z-octadecenoyl)-sn-glycerol + phosphate [RHEA:41255]
Member: phosphatidate phosphatase (EC 3.1.3.4); diacylglycerol diphosphate phosphatase (EC 3.6.1.75); 2-lysophosphatidate phosphatase (EC 3.1.3.106). Genes: ENSPANG00000021430.3 (A0A8I5NA72)
  a 1,2-diacyl-sn-glycero-3-phosphate + H2O = a 1,2-diacyl-sn-glycerol + phosphate [RHEA:27429]
  sphing-4-enine 1-phosphate + H2O = sphing-4-enine + phosphate [RHEA:27518]
  N-(octanoyl)-sphing-4-enine-1-phosphate + H2O = N-octanoylsphing-4-enine + phosphate [RHEA:62040]
  a monoacyl-sn-glycero-3-phosphate + H2O = a monoacylglycerol + phosphate [RHEA:46736]
  an N-acylsphing-4-enine 1-phosphate + H2O = an N-acylsphing-4-enine + phosphate [RHEA:33743]
  N-(9Z-octadecenoyl)-ethanolamine phosphate + H2O = N-(9Z-octadecenoyl) ethanolamine + phosphate [RHEA:62160]
  (9Z)-octadecenoyl-sn-glycero-3-phosphate + H2O = (9Z-octadecenoyl)-glycerol + phosphate [RHEA:50884]
  1,2-di-(9Z-octadecenoyl)-sn-glycero-3-phosphate + H2O = 1,2-di-(9Z-octadecenoyl)-sn-glycerol + phosphate [RHEA:43244]
  1,2-dihexadecanoyl-sn-glycero-3-phosphate + H2O = 1,2-dihexadecanoyl-sn-glycerol + phosphate [RHEA:43236]
  1-(9Z-octadecenoyl)-sn-glycero-3-phosphate + H2O = 1-(9Z-octadecenoyl)-sn-glycerol + phosphate [RHEA:39835]
  a 1,2-diacyl-sn-glycerol 3-diphosphate + H2O = a 1,2-diacyl-sn-glycero-3-phosphate + phosphate + H(+) [RHEA:27449]
  a 1-acyl-sn-glycero-3-phosphate + H2O = a 1-acyl-sn-glycerol + phosphate [RHEA:33155]
  1-hexadecanoyl-2-(9Z-octadecenoyl)-sn-glycero-3-phosphate + H2O = 1-hexadecanoyl-2-(9Z-octadecenoyl)-sn-glycerol + phosphate [RHEA:41255]
Member: phosphatidate phosphatase (EC 3.1.3.4); diacylglycerol diphosphate phosphatase (EC 3.6.1.75). Genes: ENSPANG00000005870.3 (A0A2I3LWA0)
  a 1,2-diacyl-sn-glycero-3-phosphate + H2O = a 1,2-diacyl-sn-glycerol + phosphate [RHEA:27429]
  1-(9Z-octadecenoyl)-sn-glycero-3-phosphate + H2O = 1-(9Z-octadecenoyl)-sn-glycerol + phosphate [RHEA:39835]
  a 1,2-diacyl-sn-glycerol 3-diphosphate + H2O = a 1,2-diacyl-sn-glycero-3-phosphate + phosphate + H(+) [RHEA:27449]
  1,2-dioctanoyl-sn-glycero-3-diphosphate + H2O = 1,2-dioctanoyl-sn-glycero-3-phosphate + phosphate + H(+) [RHEA:42856]
  1,2-dioctanoyl-sn-glycero-3-phosphate + H2O = 1,2-dioctanoyl-sn-glycerol + phosphate [RHEA:42860]
Member: phosphatidate phosphatase (EC 3.1.3.4); diacylglycerol diphosphate phosphatase (EC 3.6.1.75); 2-lysophosphatidate phosphatase (EC 3.1.3.106). Genes: ENSPANG00000021430.3 (A0A8I5NIF8)
  a 1,2-diacyl-sn-glycero-3-phosphate + H2O = a 1,2-diacyl-sn-glycerol + phosphate [RHEA:27429]
  (9Z)-octadecenoyl-sn-glycero-3-phosphate + H2O = (9Z-octadecenoyl)-glycerol + phosphate [RHEA:50884]
  an N-acylsphing-4-enine 1-phosphate + H2O = an N-acylsphing-4-enine + phosphate [RHEA:33743]
  1,2-dihexadecanoyl-sn-glycero-3-phosphate + H2O = 1,2-dihexadecanoyl-sn-glycerol + phosphate [RHEA:43236]
  N-(9Z-octadecenoyl)-ethanolamine phosphate + H2O = N-(9Z-octadecenoyl) ethanolamine + phosphate [RHEA:62160]
  a monoacyl-sn-glycero-3-phosphate + H2O = a monoacylglycerol + phosphate [RHEA:46736]
  sphing-4-enine 1-phosphate + H2O = sphing-4-enine + phosphate [RHEA:27518]
  N-(octanoyl)-sphing-4-enine-1-phosphate + H2O = N-octanoylsphing-4-enine + phosphate [RHEA:62040]
  1,2-di-(9Z-octadecenoyl)-sn-glycero-3-phosphate + H2O = 1,2-di-(9Z-octadecenoyl)-sn-glycerol + phosphate [RHEA:43244]
  a 1,2-diacyl-sn-glycerol 3-diphosphate + H2O = a 1,2-diacyl-sn-glycero-3-phosphate + phosphate + H(+) [RHEA:27449]
  1-(9Z-octadecenoyl)-sn-glycero-3-phosphate + H2O = 1-(9Z-octadecenoyl)-sn-glycerol + phosphate [RHEA:39835]
  1-hexadecanoyl-2-(9Z-octadecenoyl)-sn-glycero-3-phosphate + H2O = 1-hexadecanoyl-2-(9Z-octadecenoyl)-sn-glycerol + phosphate [RHEA:41255]
  a 1-acyl-sn-glycero-3-phosphate + H2O = a 1-acyl-sn-glycerol + phosphate [RHEA:33155]
Member: phosphatidate phosphatase (EC 3.1.3.4); diacylglycerol diphosphate phosphatase (EC 3.6.1.75); 2-lysophosphatidate phosphatase (EC 3.1.3.106). Genes: ENSPANG00000021430.3 (A0A096N9I2)
  a 1,2-diacyl-sn-glycero-3-phosphate + H2O = a 1,2-diacyl-sn-glycerol + phosphate [RHEA:27429]
  (9Z)-octadecenoyl-sn-glycero-3-phosphate + H2O = (9Z-octadecenoyl)-glycerol + phosphate [RHEA:50884]
  1,2-dihexadecanoyl-sn-glycero-3-phosphate + H2O = 1,2-dihexadecanoyl-sn-glycerol + phosphate [RHEA:43236]
  a monoacyl-sn-glycero-3-phosphate + H2O = a monoacylglycerol + phosphate [RHEA:46736]
  1,2-di-(9Z-octadecenoyl)-sn-glycero-3-phosphate + H2O = 1,2-di-(9Z-octadecenoyl)-sn-glycerol + phosphate [RHEA:43244]
  an N-acylsphing-4-enine 1-phosphate + H2O = an N-acylsphing-4-enine + phosphate [RHEA:33743]
  N-(9Z-octadecenoyl)-ethanolamine phosphate + H2O = N-(9Z-octadecenoyl) ethanolamine + phosphate [RHEA:62160]
  N-(octanoyl)-sphing-4-enine-1-phosphate + H2O = N-octanoylsphing-4-enine + phosphate [RHEA:62040]
  sphing-4-enine 1-phosphate + H2O = sphing-4-enine + phosphate [RHEA:27518]
  a 1,2-diacyl-sn-glycerol 3-diphosphate + H2O = a 1,2-diacyl-sn-glycero-3-phosphate + phosphate + H(+) [RHEA:27449]
  1-(9Z-octadecenoyl)-sn-glycero-3-phosphate + H2O = 1-(9Z-octadecenoyl)-sn-glycerol + phosphate [RHEA:39835]
  a 1-acyl-sn-glycero-3-phosphate + H2O = a 1-acyl-sn-glycerol + phosphate [RHEA:33155]
  1-hexadecanoyl-2-(9Z-octadecenoyl)-sn-glycero-3-phosphate + H2O = 1-hexadecanoyl-2-(9Z-octadecenoyl)-sn-glycerol + phosphate [RHEA:41255]
Other members. Genes: ENSPANG00000014387.3 (A0A096MPB3), ENSPANG00000020515.3 (A0A096NTZ9), ENSPANG00000005870.3 (A0A2I3LZ71)
